Lipoprotein biosynthesis (diacylglyceryl transfer) in Melioribacter roseus P3M-2

Class: Protein modification. Proteins placed by automatic annotation (unreviewed entries).

Member: phosphatidylglycerol--prolipoprotein diacylglyceryl transferase (EC 2.5.1.145). Genes: lgt (MROS_1386, I7A044)
  L-cysteinyl-[prolipoprotein] + a 1,2-diacyl-sn-glycero-3-phospho-(1'-sn-glycerol) = an S-1,2-diacyl-sn-glyceryl-L-cysteinyl-[prolipoprotein] + sn-glycerol 1-phosphate + H(+) [RHEA:56712]
